MapMan bin: RNA processing > organelle machinery > pre-mRNA splicing > plastidial RNA splicing > group-II intron splicing > splicing factor (WSL4)
Species: Beta vulgaris
Database: MapMan bin assignment (PLAZA 5.0)
Identifier: 16.11.4.1.1.11
Parent bin: RNA processing > organelle machinery > pre-mRNA splicing > plastidial RNA splicing > group-II intron splicing

Genes assigned to this bin (1):
- EL10Ac1g00466
